Glycine and Serine Metabolism in Lentzea kentuckyensis NRRL B 24416
Subsystem of EMBL GEMs Lentzea kentuckyensis NRRL B 24416, a genome-scale metabolic model of Lentzea kentuckyensis NRRL B 24416. It holds 10 reactions and 17 genes.
The model file names no subsystems; reactions are grouped by the subsystem or pathway that their identifiers have in BiGG, VMH, KEGG or MetaCyc, so a group may be only a fragment of its pathway.

reaction | equation | compartment | EC | gene rule | PMID
DSERDHr: D-serine dehydrogenase | NADP+ + D-Serine <=> 2-Aminomalonate semialdehyde + H+ + NADPH | cytosol | - | WP_086665571.1 | -
LSERDHr: L-serine dehydrogenase | NADP+ + L-Serine <=> 2-Aminomalonate semialdehyde + H+ + NADPH | cytosol | 1.1.1.276 | WP_086665571.1 | -
GLYCK2: Glycerate kinase | ATP + (R)-Glycerate => D-Glycerate 2-phosphate + ADP + H+ | cytosol | 2.7.1.31 | WP_086664632.1 | -
PGCD: Phosphoglycerate dehydrogenase | 3-Phospho-D-glycerate + NAD+ => 3-Phosphohydroxypyruvate + H+ + NADH | cytosol | 1.1.1.95 | WP_086660770.1 or WP_086666209.1 | -
PSERT: Phosphoserine transaminase | 3-Phosphohydroxypyruvate + L-Glutamate => 2-Oxoglutarate + O-Phospho-L-serine | cytosol | 2.6.1.52 | WP_086662678.1 | -
PSP_L: Phosphoserine phosphatase (L-serine) | H2O + O-Phospho-L-serine => Phosphate + L-Serine | cytosol | 3.1.3.3 | WP_086661191.1 or WP_086669334.1 | -
GHMT2r: Glycine hydroxymethyltransferase, reversible | L-Serine + 5,6,7,8-Tetrahydrofolate <=> Glycine + H2O + 5,10-Methylenetetrahydrofolate | cytosol | 2.1.2.1 | WP_086661359.1 or WP_086665297.1 | -
GLYAT: Glycine C-acetyltransferase | Acetyl-CoA + Glycine <=> L-2-Amino-3-oxobutanoate + CoA | cytosol | 2.3.1.37 | WP_086665942.1 or WP_086669385.1 | -
SERD_L: L-serine deaminase | L-Serine => Ammonium + Pyruvate | cytosol | 4.3.1.19 | WP_086660674.1 or WP_086662386.1 or WP_086662562.1 or WP_086668539.1 | -
THRD: L-threonine dehydrogenase | NAD+ + L-Threonine => L-2-Amino-3-oxobutanoate + H+ + NADH | cytosol | 1.1.1.103 | WP_086663585.1 or WP_086665943.1 | -